# TRAK1
Organism: Homo sapiens
Evidence: text mining, prediction, high-throughput screens or automatic expansion of pathway diagrams; not curated as such by hand
Identifier: Q9UPV9
Protein name: Trafficking kinesin-binding protein 1

Text-mined or predicted regulation:
1. TCF12 (Transcription factor 12) induces transcription of TRAK1 [ExTRI, ReMap, DoRothEA confidence D; PMID 21999571]
2. Transcription factors without a cited paper, each regulates transcription of TRAK1: ATF1, CREB1 [HOCOMOCO, ReMap, DoRothEA confidence C]; ATF2, ATF3, ATF7, BACH2, BATF, BCL6, BHLHE22, BHLHE40, BMAL1, CREM, CTCFL, EBF1, ESRRA, ETV4, FLI1, FOXA2, FOXM1, GFI1B, GTF2B, IRF4, JUN, JUNB, JUND, KLF4, KLF5, KLF9, LYL1, MAFB, MAX, MAZ, MEF2A, MEF2B, MEF2C, MNT, NFIC, NFKB1, NFKB2, NR1H2, PBX2, PDX1, PGR, POU2F2, PPARG, PRDM1, RARA, RBPJ, RUNX3, SMAD3, SNAI2, SOX9, SP1, SPIB, STAT3, TBP, TCF3, TCF7, TCF7L2, TEAD1, TEAD4, TERF1, TERF2, TFAP2A, TFAP4, TP53, YY1, ZBED1, ZBTB11, ZNF175, ZNF217, ZNF384 [ReMap, DoRothEA confidence D]; BCL11A [ARACNe-GTEx, ReMap, DoRothEA confidence C]; CEBPA, HNF4A, MITF, TFAP2C, VDR [PAZAR, ReMap, DoRothEA confidence B]; CTCF, E2F1, EGR1, ESR1, ETS1, FOS, FOXA1, GATA2, GATA3, STAT1 [PAZAR, DoRothEA confidence D]; EP300 [ENCODE-distal]; PAX5 [ENCODE-distal, ReMap, DoRothEA confidence D]; RFX5 [JASPAR, ReMap, DoRothEA confidence C]; SPI1 [ENCODE-distal, PAZAR, ReMap, DoRothEA confidence B]